Carbohydrate-active enzymes of one genome, by CAZy family (locus or protein name [GenBank protein]).
Glycoside Hydrolases (GH) in 15 proteins; GlycosylTransferases (GT) in 22 proteins; Carbohydrate Esterases (CE) in 2 proteins; Carbohydrate-Binding Modules (CBM) in 4 proteins

GH1
  BTZ13_09310 [APR61402.1]
GH2
  BTZ13_02735 [APR60180.1]
GH3
  BTZ13_00740 [APR59819.1]
GH13
  BTZ13_12215 [APR61927.1]
GH32
  BTZ13_04860 [APR60573.1]
GH73
  BTZ13_05885 [APR60739.1]
  BTZ13_03545 [APR60334.1]
  BTZ13_09360 [APR61410.1]
  BTZ13_00325 [APR59742.1]
  BTZ13_09675 [APR61468.1]
GH170
  BTZ13_01910 [APR60026.1]
GHnc
  BTZ13_04595 [APR60528.1]
  BTZ13_04600 [APR60529.1]
  BTZ13_02995 [APR60229.1]
  BTZ13_04605 [APR60530.1]
GT2
  BTZ13_00370 [APR59750.1]
  BTZ13_01860 [APR60016.1]
  BTZ13_02085 [APR60057.1]
  BTZ13_11255 [APR61763.1]
  BTZ13_12485 [APR61976.1]
  BTZ13_02120 [APR60064.1]
GT4
  BTZ13_07265 [APR61003.1]
  BTZ13_02075 [APR60055.1]
  BTZ13_02080 [APR60056.1]
  BTZ13_01830 [APR60010.1]
  BTZ13_01595 [APR59968.1]
  BTZ13_02070 [APR60054.1]
  BTZ13_03220 [APR60273.1]
GT8
  BTZ13_01600 [APR59969.1]
GT26
  BTZ13_11305 [APR61773.1]
GT28
  BTZ13_07425 [APR61033.1]
  BTZ13_09875 [APR61505.1]
GT51
  BTZ13_07305 [APR61011.1]
  BTZ13_06075 [APR60776.1]
  BTZ13_05350 [APR60670.1]
GT119
  BTZ13_04670 [APR60543.1]
  BTZ13_08975 [APR61335.1]
CE4
  BTZ13_00360 [APR59748.1]
CE9
  BTZ13_02280 [APR60094.1]
CBM50
  BTZ13_10680 [APR61657.1]
  BTZ13_07165 [APR60983.1]
CBM50+CBM50
  BTZ13_11145 [APR61742.1]
CBM50+CBM50+CBM50
  BTZ13_12290 [APR61939.1]

Name of this entry: Staphylococcus condimenti StO 2014-01.